MapMan bin: Cellular respiration > oxidative phosphorylation > NADH dehydrogenase complex > non-core modules > alpha subcomplex > component NDUFA8
Species: Elaeis guineensis
Database: MapMan bin assignment (PLAZA 5.0)
Identifier: 2.4.1.4.1.7
Parent bin: Cellular respiration > oxidative phosphorylation > NADH dehydrogenase complex > non-core modules > alpha subcomplex

Genes assigned to this bin (3):
- p5.00_sc00173_p0033
- p5.00_sc00033_p0065
- p5.00_sc00007_p0010
